Lipoprotein biosynthesis (N-acyl transfer) in Thalassovita gelatinovora

Class: Protein modification. Proteins placed by automatic annotation (unreviewed entries).

Member: apolipoprotein N-acyltransferase (EC 2.3.1.269). Genes: lnt (TG4357_03475, A0A0N7LW68)
  N-terminal S-1,2-diacyl-sn-glyceryl-L-cysteinyl-[lipoprotein] + a glycerophospholipid = N-acyl-S-1,2-diacyl-sn-glyceryl-L-cysteinyl-[lipoprotein] + a 2-acyl-sn-glycero-3-phospholipid + H(+) [RHEA:48228]
